IMP biosynthesis via salvage pathway in Peribacillus asahii

Class: Purine metabolism. Proteins placed by automatic annotation (unreviewed entries).

Sub-pathway: IMP from hypoxanthine
Step 1 of 1: hypoxanthine phosphoribosyltransferase (EC 2.4.2.8). Genes: hpt (D1953_13620, A0A398B4K4)
  IMP + diphosphate = hypoxanthine + 5-phospho-alpha-D-ribose 1-diphosphate [RHEA:17973]
  GMP + diphosphate = guanine + 5-phospho-alpha-D-ribose 1-diphosphate [RHEA:25424]
